A KEGG organism pathway
Organism: Rosa chinensis (China rose) (Eukaryotes > Plants > Eudicots > Rose family)
Genes are placed on KEGG's reference pathway by orthology. The organism may not use every step.

Reactions
- 1D-myo-Inositol 3-phosphate => myo-Inositol. 1D-myo-Inositol 3-phosphate + H2O <=> myo-Inositol + Orthophosphate (R01187, EC 3.1.3.25). Catalysed by myo-inositol-1(or 4)-monophosphatase: 112165096, 112203216; inositol-phosphate phosphatase / L-galactose 1-phosphate phosphatase: 112167446, 112172659; inositol-phosphate phosphatase / L-galactose 1-phosphate phosphatase / histidinol-phosphatase: 112173712.
- myo-Inositol + CDP-diacylglycerol => 1-Phosphatidyl-D-myo-inositol. CDP-diacylglycerol + myo-Inositol <=> CMP + 1-Phosphatidyl-D-myo-inositol (R01802, EC 2.7.8.11). Catalysed by CDP-diacylglycerol--inositol 3-phosphatidyltransferase: 112175961.
- 1-Phosphatidyl-D-myo-inositol => 1,2-Diacyl-sn-glycerol + Inositol 1-phosphate. 1-Phosphatidyl-D-myo-inositol + H2O <=> Inositol 1-phosphate + 1,2-Diacyl-sn-glycerol (R03332, EC 3.1.4.11). Catalysed by phosphatidylinositol phospholipase C, delta: 112166231, 112166942, 112182967, 112182968, 112201679.
- Inositol 1-phosphate => myo-Inositol. Inositol 1-phosphate + H2O <=> myo-Inositol + Orthophosphate (R01185, EC 3.1.3.25). Catalysed by myo-inositol-1(or 4)-monophosphatase: 112165096, 112203216; inositol-phosphate phosphatase / L-galactose 1-phosphate phosphatase: 112167446, 112172659; inositol-phosphate phosphatase / L-galactose 1-phosphate phosphatase / histidinol-phosphatase: 112173712.
- 1,2-Diacyl-sn-glycerol => Phosphatidate. ATP + 1,2-Diacyl-sn-glycerol <=> ADP + Phosphatidate (R02240, EC 2.7.1.107). Catalysed by diacylglycerol kinase (ATP): 112165473, 112178970, 112186201, 112187494, 112197491.
- Phosphatidate => CDP-diacylglycerol. CTP + Phosphatidate <=> Diphosphate + CDP-diacylglycerol (R01799, EC 2.7.7.41). Catalysed by phosphatidate cytidylyltransferase: 112167230, 112176402, 112202727.
- 1-Phosphatidyl-D-myo-inositol => 1-Phosphatidyl-1D-myo-inositol 4-phosphate. ATP + 1-Phosphatidyl-D-myo-inositol <=> ADP + 1-Phosphatidyl-1D-myo-inositol 4-phosphate (R03361, EC 2.7.1.67). Catalysed by phosphatidylinositol 4-kinase A: 112168888; phosphatidylinositol 4-kinase B: 112184653.
- 1-Phosphatidyl-1D-myo-inositol 4-phosphate => 1-Phosphatidyl-D-myo-inositol 4,5-bisphosphate. ATP + 1-Phosphatidyl-1D-myo-inositol 4-phosphate <=> ADP + 1-Phosphatidyl-D-myo-inositol 4,5-bisphosphate (R03469, EC 2.7.1.68). Catalysed by 1-phosphatidylinositol-4-phosphate 5-kinase: 112169131, 112170364, 112176227, 112177926, 112184270, 112191306.
- 1-Phosphatidyl-D-myo-inositol 4,5-bisphosphate => D-myo-Inositol 1,4,5-trisphosphate + 1,2-Diacyl-sn-glycerol. 1-Phosphatidyl-D-myo-inositol 4,5-bisphosphate + H2O <=> D-myo-Inositol 1,4,5-trisphosphate + 1,2-Diacyl-sn-glycerol (R03435, EC 3.1.4.11). Catalysed by phosphatidylinositol phospholipase C, delta: 112166231, 112166942, 112182967, 112182968, 112201679.
- 1D-myo-Inositol 1,4-bisphosphate => myo-Inositol 4-phosphate. 1D-myo-Inositol 1,3,4-trisphosphate + H2O <=> D-myo-Inositol 3,4-bisphosphate + Orthophosphate (R03427, EC 3.1.3.57). Catalysed by 3'(2'), 5'-bisphosphate nucleotidase / inositol polyphosphate 1-phosphatase: 112189693.
- myo-Inositol 4-phosphate => myo-Inositol. myo-Inositol 4-phosphate + H2O <=> myo-Inositol + Orthophosphate (R01186, EC 3.1.3.25). Catalysed by myo-inositol-1(or 4)-monophosphatase: 112165096, 112203216; inositol-phosphate phosphatase / L-galactose 1-phosphate phosphatase: 112167446, 112172659; inositol-phosphate phosphatase / L-galactose 1-phosphate phosphatase / histidinol-phosphatase: 112173712.
- 1D-myo-Inositol 1,3,4-trisphosphate => D-myo-Inositol 3,4-bisphosphate. 1D-myo-Inositol 1,4-bisphosphate + H2O <=> myo-Inositol 4-phosphate + Orthophosphate (R03393, EC 3.1.3.57). Catalysed by 3'(2'), 5'-bisphosphate nucleotidase / inositol polyphosphate 1-phosphatase: 112189693.
- 1D-myo-Inositol 1,3,4-trisphosphate => 1D-myo-Inositol 1,3,4,6-tetrakisphosphate. ATP + 1D-myo-Inositol 1,3,4-trisphosphate <=> ADP + 1D-myo-Inositol 1,3,4,6-tetrakisphosphate (R03429, EC 2.7.1.159). Catalysed by inositol-1,3,4-trisphosphate 5/6-kinase / inositol-tetrakisphosphate 1-kinase: 112172788, 112172949, 112177047, 112179721.
- 1D-myo-Inositol 1,3,4,6-tetrakisphosphate => 1D-myo-Inositol 1,3,4,5,6-pentakisphosphate. ATP + 1D-myo-Inositol 1,3,4,6-tetrakisphosphate <=> ADP + 1D-myo-Inositol 1,3,4,5,6-pentakisphosphate (R03478, EC 2.7.1.140). Catalysed by inositol-polyphosphate multikinase: 112178712.
- 1D-myo-Inositol 1,3,4,5,6-pentakisphosphate => Phytic acid. Phytic acid + ADP <=> 1D-myo-Inositol 1,3,4,5,6-pentakisphosphate + ATP (R05202, EC 2.7.1.158). Catalysed by inositol-pentakisphosphate 2-kinase: 112174388.
- Phytic acid => 1-Diphosinositol pentakisphosphate. ATP + Phytic acid <=> ADP + 1-Diphosinositol pentakisphosphate (R05799, EC 2.7.4.24). Catalysed by inositol-hexakisphosphate/diphosphoinositol-pentakisphosphate 1-kinase: 112186318.
- 5-PP-InsP5 => 1D-myo-Inositol 1,5-bis(diphosphate) 2,3,4,6-tetrakisphosphate. ATP + 5-PP-InsP5 <=> ADP + 1D-myo-Inositol 1,5-bis(diphosphate) 2,3,4,6-tetrakisphosphate (R08964, EC 2.7.4.24). Catalysed by inositol-hexakisphosphate/diphosphoinositol-pentakisphosphate 1-kinase: 112186318.
- 1D-myo-Inositol 1,3,4,5-tetrakisphosphate => 1D-myo-Inositol 1,3,4,5,6-pentakisphosphate. ATP + 1D-myo-Inositol 1,3,4,5-tetrakisphosphate <=> ADP + 1D-myo-Inositol 1,3,4,5,6-pentakisphosphate (R10953, EC 2.7.1.151). Catalysed by inositol-polyphosphate multikinase: 112178712.
- D-myo-Inositol 1,4,5-trisphosphate => 1D-myo-Inositol 1,4,5,6-tetrakisphosphate. ATP + D-myo-Inositol 1,4,5-trisphosphate <=> ADP + 1D-myo-Inositol 1,4,5,6-tetrakisphosphate (R05800, EC 2.7.1.151). Catalysed by inositol-polyphosphate multikinase: 112178712.
- 1D-myo-Inositol 1,4,5,6-tetrakisphosphate => 1D-myo-Inositol 1,3,4,5,6-pentakisphosphate. ATP + 1D-myo-Inositol 1,4,5,6-tetrakisphosphate <=> ADP + 1D-myo-Inositol 1,3,4,5,6-pentakisphosphate (R05801, EC 2.7.1.151). Catalysed by inositol-polyphosphate multikinase: 112178712.
- 1-Phosphatidyl-1D-myo-inositol 3-phosphate => 1-Phosphatidyl-D-myo-inositol. 1-Phosphatidyl-1D-myo-inositol 3-phosphate + H2O <=> 1-Phosphatidyl-D-myo-inositol + Orthophosphate (R03363, EC 3.1.3.67). Catalysed by phosphatidylinositol-3,4,5-trisphosphate 3-phosphatase and dual-specificity protein phosphatase PTEN: 112171127, 112172026, 112185166, 112187569.
- 1-Phosphatidyl-D-myo-inositol => 1-Phosphatidyl-1D-myo-inositol 3-phosphate. ATP + 1-Phosphatidyl-D-myo-inositol <=> ADP + 1-Phosphatidyl-1D-myo-inositol 3-phosphate (R03362, EC 2.7.1.137). Catalysed by phosphatidylinositol 3-kinase: 112196284.
- 1-Phosphatidyl-1D-myo-inositol 3-phosphate => 1-Phosphatidyl-1D-myo-inositol 3,5-bisphosphate. ATP + 1-Phosphatidyl-1D-myo-inositol 3-phosphate <=> ADP + 1-Phosphatidyl-1D-myo-inositol 3,5-bisphosphate (R05802, EC 2.7.1.150). Catalysed by 1-phosphatidylinositol-3-phosphate 5-kinase: 112173826, 112185346, 112189077, 112197507.
- 1-Phosphatidyl-1D-myo-inositol 3,5-bisphosphate => 1-Phosphatidyl-1D-myo-inositol 5-phosphate. 1-Phosphatidyl-1D-myo-inositol 3,5-bisphosphate + H2O <=> 1-Phosphatidyl-1D-myo-inositol 5-phosphate + Orthophosphate (R10928, EC 3.1.3.95). Catalysed by myotubularin-related protein 1/2: 112191950.
- Phosphatidylinositol-3,4,5-trisphosphate => 1-Phosphatidyl-D-myo-inositol 4,5-bisphosphate. Phosphatidylinositol-3,4,5-trisphosphate + H2O <=> 1-Phosphatidyl-D-myo-inositol 4,5-bisphosphate + Orthophosphate (R04513, EC 3.1.3.67). Catalysed by phosphatidylinositol-3,4,5-trisphosphate 3-phosphatase and dual-specificity protein phosphatase PTEN: 112171127, 112172026, 112185166, 112187569.
- 1-Phosphatidyl-1D-myo-inositol 4-phosphate => 1,2-Diacyl-sn-glycerol + 1D-myo-Inositol 1,4-bisphosphate. 1-Phosphatidyl-1D-myo-inositol 4-phosphate + H2O <=> 1D-myo-Inositol 1,4-bisphosphate + 1,2-Diacyl-sn-glycerol (R10952, EC 3.1.4.11). Catalysed by phosphatidylinositol phospholipase C, delta: 112166231, 112166942, 112182967, 112182968, 112201679.
- 1-Phosphatidyl-1D-myo-inositol 4-phosphate => 1-Phosphatidyl-D-myo-inositol. 1-Phosphatidyl-1D-myo-inositol 4-phosphate + H2O <=> 1-Phosphatidyl-D-myo-inositol + Orthophosphate (R11680, EC 3.1.3.-). Catalysed by phosphatidylinositol 4-phosphatase: 112187812, 112193868.
- 1-Phosphatidyl-D-myo-inositol => 1-Phosphatidyl-1D-myo-inositol 5-phosphate. ATP + 1-Phosphatidyl-D-myo-inositol <=> ADP + 1-Phosphatidyl-1D-myo-inositol 5-phosphate (R10951, EC 2.7.1.150). Catalysed by 1-phosphatidylinositol-3-phosphate 5-kinase: 112173826, 112185346, 112189077, 112197507.

Other genes on the map
- 112174657: calmodulin-like protein 8 [K02183]
- 112176221: calmodulin [K02183]
- 112176388: probable calcium-binding protein CML46 [K02183]
- 112182537: calmodulin-1 [K02183]
- 112182538: calmodulin [K02183]
- 112187729: probable calcium-binding protein CML46 [K02183]
- 112192749: calmodulin-7 [K02183]
- 112192750: calmodulin-7 [K02183]
- 112195342: calmodulin-7 [K02183]
- 112200670: calcium-binding protein CP1 [K02183]
- 112201173: probable calcium-binding protein CML46 [K02183]

This pathway is Phosphatidylinositol signaling system - Rosa chinensis (China rose).
KEGG pathway rcn04070
Class: Environmental Information Processing > Signal transduction
